Carotenoid biosynthesis - Solibacillus silvestris StLB046
KEGG pathway siv00906
Organism: Solibacillus silvestris StLB046 (Prokaryotes > Bacteria > Bacilli > Solibacillus)
Genes are placed on KEGG's reference pathway by orthology. The organism may not use every step.
Class: Metabolism > Metabolism of terpenoids and polyketides

Reactions
4,4'-Diapophytoene => 4,4'-Diaponeurosporene. 4,4'-Diapophytoene + 3 FAD <=> 4,4'-Diaponeurosporene + 3 FADH2 (R07653, EC 1.3.8.2). Catalysed by 4,4'-diapophytoene desaturase: SSIL_2899.
4,4'-Diaponeurosporen-4-al => 4,4'-Diaponeurosporenic acid. 4,4'-Diaponeurosporen-4-al + Reduced acceptor + Oxygen <=> 4,4'-Diaponeurosporenic acid + Acceptor + H2O (R09728, EC 1.2.99.-). Catalysed by diapolycopene oxygenase: SSIL_3759.
4,4'-Diaponeurosporenic acid <=> Glucosyl-4,4'-diaponeurosporenoate (R07655, EC 2.4.1.-). Catalysed by 4,4'-diaponeurosporenoate glycosyltransferase: SSIL_3758.
4,4'-Diaponeurosporene => 4,4'-Diaponeurosporenic acid. 4,4'-Diaponeurosporene + 3 Reduced acceptor + 3 Oxygen <=> 4,4'-Diaponeurosporenic acid + 3 Acceptor + 4 H2O (R07654). Catalysed by diapolycopene oxygenase: SSIL_3759.
4,4'-Diaponeurosporene => 4,4'-Diapolycopene. 4,4'-Diaponeurosporene + FAD <=> 4,4'-Diapolycopene + FADH2 (R09746, EC 1.3.8.2). Catalysed by 4,4'-diapophytoene desaturase: SSIL_2899.
4,4'-Diapolycopene => 4,4'-Diapolycopenedial. 4,4'-Diapolycopene + 4 Reduced acceptor + 4 Oxygen <=> 4,4'-Diapolycopenedial + 4 Acceptor + 6 H2O (R09671, EC 1.14.99.44). Catalysed by diapolycopene oxygenase: SSIL_3759.
